One subsystem of EMBL GEMs Nocardia puris NBRC 108233, a genome-scale metabolic model of Nocardia puris NBRC 108233: 15 reactions and 19 genes.
The model file names no subsystems; reactions are grouped by the subsystem or pathway that their identifiers have in BiGG, VMH, KEGG or MetaCyc, so a group may be only a fragment of its pathway.

reaction | equation | compartment | EC | gene rule | PMID
Allantoate amidinohydrolase  reversible | Allantoate + H2O <-> (-)-Ureidoglycolate + Urea | cytosol | 3.5.3.4 | WP_067505829.1 | -
Phosphoribosylpyrophosphate synthetase | ATP + Alpha-D-Ribose 5-phosphate <-> AMP + H+ + 5-Phospho-alpha-D-ribose 1-diphosphate | cytosol | 2.7.6.1 | WP_067508127.1 | -
ATP phosphoribosyltransferase | ATP + 5-Phospho-alpha-D-ribose 1-diphosphate -> Diphosphate + 1-(5-Phosphoribosyl)-ATP | cytosol | 2.4.2.17 | WP_067512236.1 | -
Phosphoribosyl-ATP pyrophosphatase | H2O + 1-(5-Phosphoribosyl)-ATP -> H+ + Diphosphate + 1-(5-Phosphoribosyl)-AMP | cytosol | 3.6.1.31 | WP_067512238.1 | -
Phosphoribosyl-AMP cyclohydrolase | H2O + 1-(5-Phosphoribosyl)-AMP -> 1-(5-Phosphoribosyl)-5-[(5-phosphoribosylamino)methylideneamino]imidazole-4-carboxamide | cytosol | 3.5.4.19 | WP_067514161.1 | -
1-(5-phosphoribosyl)-5-[(5-phosphoribosylamino)methylideneamino)imidazole-4-carboxamide isomerase | 1-(5-Phosphoribosyl)-5-[(5-phosphoribosylamino)methylideneamino]imidazole-4-carboxamide <-> 5-[(5-phospho-1-deoxyribulos-1-ylamino)methylideneamino]-1-(5-phosphoribosyl)imidazole-4-carboxamide | cytosol | 5.3.1.16 | WP_067514165.1 | -
Imidazole-glycerol-3-phosphate synthase | L-Glutamine + 5-[(5-phospho-1-deoxyribulos-1-ylamino)methylideneamino]-1-(5-phosphoribosyl)imidazole-4-carboxamide -> 5-Amino-1-(5-Phospho-D-ribosyl)imidazole-4-carboxamide + D-erythro-1-(Imidazol-4-yl)glycerol 3-phosphate + L-Glutamate + H+ | cytosol | 4.1.3.- | WP_067514163.1 | -
Imidazoleglycerol-phosphate dehydratase | D-erythro-1-(Imidazol-4-yl)glycerol 3-phosphate -> H2O + 3-(Imidazol-4-yl)-2-oxopropyl phosphate | cytosol | 4.2.1.19 | WP_067514183.1 | -
Histidinol-phosphate transaminase | L-Glutamate + 3-(Imidazol-4-yl)-2-oxopropyl phosphate -> 2-Oxoglutarate + L-Histidinol phosphate | cytosol | 2.6.1.9 | WP_067508054.1 or WP_067511900.1 or WP_067514169.1 or WP_084537918.1 | -
Histidinol-phosphatase | H2O + L-Histidinol phosphate -> L-Histidinol + Phosphate | cytosol | 3.1.3.15 | WP_067510889.1 | -
Histidinol dehydrogenase | H2O + L-Histidinol + 2 NAD+ -> 3 H+ + L-Histidine + 2 NADH | cytosol | 1.1.1.23 | WP_067514170.1 | -
Histidase r | L-Histidine -> Ammonium + Urocanate | cytosol | 4.3.1.3 | WP_067508764.1 | -
Urocanase | H2O + Urocanate -> 4-Imidazolone-5-propanoate | cytosol | 4.2.1.49 | WP_067508530.1 | -
Imidazolonepropionase | H2O + 4-Imidazolone-5-propanoate -> H+ + N-Formimidoyl-L-glutamate | cytosol | 3.5.2.7 | WP_067508528.1 or WP_084537527.1 | -
Formimidoylglutamase | H+ + H2O + N-Formimidoyl-L-glutamate -> L-Glutamate + Formamide | cytosol | 3.5.3.8 | WP_067508527.1 | -

Subsystem: Histidine metabolism